# Predicted complex COL26A1-NPTXR
Organism: Homo sapiens
Complex Portal accession: CPX-14672

Components:
- NPTXR (Neuronal pentraxin receptor, UniProt O95502)
- COL26A1 (Collagen alpha-1(XXVI) chain, UniProt Q96A83)

hu.MAP: huMAP3_12298.1
Evidence: machine learning method evidence used in automatic assertion (ECO:0008004)